A KEGG organism pathway
Organism: Luteimonas fraxinea (Prokaryotes > Bacteria > other Gammaproteobacteria > Luteimonas)
Genes are placed on KEGG's reference pathway by orthology. The organism may not use every step.

[Genes]
mfd (LU699_01525): transcription-repair coupling factor [K03723; EC 5.6.2.4]
LU699_09815: excinuclease ABC subunit UvrA [K03701]
uvrA (LU699_14865): excinuclease ABC subunit UvrA [K03701]
uvrB (LU699_02980): excinuclease ABC subunit UvrB [K03702]
uvrC (LU699_15205): excinuclease ABC subunit UvrC [K03703]
LU699_00120: AAA family ATPase [K03657; EC 5.6.2.4]
uvrD (LU699_06285): DNA helicase II [K03657; EC 5.6.2.4]
polA (LU699_06245): DNA polymerase I [K02335; EC 2.7.7.7]
ligA (LU699_01045): NAD-dependent DNA ligase LigA [K01972; EC 6.5.1.2]

Name of this pathway: Nucleotide excision repair - Luteimonas fraxinea
KEGG pathway lfx03420
Class: Genetic Information Processing > Replication and repair
